EMC3
Organism: Homo sapiens
Evidence: text mining, prediction, high-throughput screens or automatic expansion of pathway diagrams; not curated as such by hand
Identifier: Q9P0I2
Protein name: ER membrane protein complex subunit 3

Text-mined or predicted regulation:
Transcription factors without a cited paper, each regulates transcription of EMC3: ATF1, CREB3, FOXJ2, HINFP, IRF9, TEAD2, ZNF639, ZNF83 [ReMap, DoRothEA confidence D]; ATF3, ELF1, SIN3A [ENCODE-proximal]; CEBPA, CTCF, E2F1, ESR1, FOS, FOXA1, GATA2, GATA3, HNF4A, MITF, SPI1, STAT1, TFAP2C [PAZAR, DoRothEA confidence D]; E2F4 [ENCODE-proximal, PAZAR, ReMap, DoRothEA confidence B]; ETS1 [HOCOMOCO, PAZAR, DoRothEA confidence C]